# Protein translocation > mitochondrion > outer mitochondrion membrane TOM translocation system > component Tom22

Organism: Davidia involucrata
Source: MapMan bin assignment (PLAZA 5.0)

Genes assigned to this bin (3):
- Dinv16396
- Dinv27112
- Dinv29803

Identifier: 23.2.1.4
Parent bin: Protein translocation > mitochondrion > outer mitochondrion membrane TOM translocation system
